Organism: Gossypium schwendimanii. Proteins placed by automatic annotation (unreviewed entries).

Member: trehalose-phosphatase (EC 3.1.3.12). Genes: Goshw_003446 (A0A7J9KVW2), Goshw_024656 (A0A7J9KZ25), Goshw_024510 (A0A7J9LHS8), Goshw_003884 (A0A7J9LK80), Goshw_000459 (A0A7J9LSU9), Goshw_016220 (A0A7J9LWG5), Goshw_013600 (A0A7J9M3Q8), Goshw_023532 (A0A7J9MFC0)
  alpha,alpha-trehalose 6-phosphate + H2O = alpha,alpha-trehalose + phosphate [RHEA:23420]

Pathway: trehalose biosynthesis (glycan biosynthesis) in Gossypium schwendimanii.
